Organism: Rhodococcus gordoniae. Proteins placed by automatic annotation (unreviewed entries).

Sub-pathway: AMP from ADP
Step 1 of 1: adenylate kinase (EC 2.7.4.3). Genes: adk (NCTC13296_01785, A0A379LYI9)
  AMP + ATP = 2 ADP [RHEA:12973]

Sub-pathway: AMP from adenine
Step 1 of 1: adenine phosphoribosyltransferase (EC 2.4.2.7). Genes: apt (NCTC13296_00616, A0A379LWS6)
  AMP + diphosphate = 5-phospho-alpha-D-ribose 1-diphosphate + adenine [RHEA:16609]

Pathway: AMP biosynthesis via salvage pathway (purine metabolism) in Rhodococcus gordoniae.
